Glycosylphosphatidylinositol-anchor biosynthesis in Hippolais icterina

Class: Glycolipid biosynthesis. Proteins placed by automatic annotation (unreviewed entries).

Member: phosphatidylinositol N-acetylglucosaminyltransferase (EC 2.4.1.198). Genes: Piga (HIPICT_R04835, A0A7L2LUF4)
  a 1,2-diacyl-sn-glycero-3-phospho-(1D-myo-inositol) + UDP-N-acetyl-alpha-D-glucosamine = a 6-(N-acetyl-alpha-D-glucosaminyl)-1-(1,2-diacyl-sn-glycero-3-phospho)-1D-myo-inositol + UDP + H(+) [RHEA:14789]
Other members. Genes: Pigx (HIPICT_R01563, A0A7L2L8M9), Pigl (HIPICT_R11328, A0A7L2LGD8), Pigf (HIPICT_R01270, A0A7L2LGG4), Pigp (HIPICT_R08578, A0A7L2LH76), Pigo (HIPICT_R03635, A0A7L2LJT6), Pigc (HIPICT_R12769, A0A7L2LLK9), Pigv (HIPICT_R10753, A0A7L2LZH4), Pigs (HIPICT_R10503, A0A7L2M1P7), Pigu (HIPICT_R12814, A0A7L2M2L0), Pigk (HIPICT_R04780, A0A7L2M4B4), Pigg (HIPICT_R11304, A0A7L2M7R9), Pign (HIPICT_R01396, A0A7L2M7T2), Pigh (HIPICT_R03526, A0A7L2M8J9), Pigw (HIPICT_R10908, A0A7L2M9P4)
